EMBL GEMs Spiroplasma chrysopicola DF 1: Pyruvate metabolism
Organism: Spiroplasma chrysopicola DF 1
9 reactions and 6 genes.
The model file names no subsystems; reactions are grouped by the subsystem or pathway that their identifiers have in BiGG, VMH, KEGG or MetaCyc, so a group may be only a fragment of its pathway.

reaction | equation | compartment | EC | gene rule | PMID
ACKr: Acetate kinase | Acetate + ATP ⇌ Acetyl phosphate + ADP | cytosol | 2.7.2.15 | WP_041611887.1 | -
PTAr: Phosphotransacetylase | Acetyl-CoA + Phosphate ⇌ Acetyl phosphate + CoA | cytosol | 2.3.1.8 | WP_041611889.1 | -
LALDO: D-Lactaldehyde NAD+ oxidoreductase (glutathione-formylating) | Reduced glutathione + D-Lactaldehyde + NAD+ ⇌ H+ + (R)-S-Lactoylglutathione + NADH | cytosol | - | - | -
LDH_D: D-lactate dehydrogenase | D-Lactate + NAD+ ⇌ H+ + NADH + Pyruvate | cytosol | 1.1.1.28 | WP_016339337.1 | -
PFL: Pyruvate formate lyase | CoA + Pyruvate → Acetyl-CoA + Formate | cytosol | 2.3.1.54 | WP_016339070.1 or (WP_016339070.1 and WP_016339072.1) | -
ACALD: Acetaldehyde dehydrogenase (acetylating) | Acetaldehyde + CoA + NAD+ ⇌ Acetyl-CoA + H+ + NADH | cytosol | 1.2.1.10 | WP_016339071.1 | -
ADHEr: Acetaldehyde dehydrogenase | Acetyl-CoA + 2 H+ + 2 NADH → CoA + Ethanol + 2 NAD+ | cytosol | - | WP_016339071.1 | -
ALCD2x: Alcohol dehydrogenase (ethanol) | Ethanol + NAD+ ⇌ Acetaldehyde + H+ + NADH | cytosol | 1.1.1.71 | WP_016339071.1 | -
ALCD2ir: Alcohol dehydrogenase  reverse rxn  acetaldehyde   ethanol | Acetaldehyde + H+ + NADH → Ethanol + NAD+ | cytosol | 1.1.1.71 | WP_016339071.1 | -

Genes: WP_016339071.1, WP_041611887.1, WP_016339337.1, WP_016339070.1, WP_016339072.1, WP_041611889.1